# Arginine biosynthesis - Mycoplasmopsis fermentans M64
KEGG pathway mfm00220
Organism: Mycoplasmopsis fermentans M64 (Prokaryotes > Bacteria > Mycoplasmatota > Mycoplasmopsis)
The steps and any description are KEGG's general ones. This genome's genes are matched to them by orthology.
Class: Metabolism > Amino acid metabolism

## Reactions
- Carbamoyl phosphate => L-Citrulline. Carbamoyl phosphate + L-Ornithine <=> Orthophosphate + L-Citrulline (R01398, EC 2.1.3.3). Catalysed by ornithine carbamoyltransferase: arcB (MfeM64YM_0522).
- Ammonia <=> Carbamoyl phosphate. ATP + Ammonia + HCO3- <=> ADP + Carbamoyl phosphate + H2O (R00150, EC 2.7.2.2). Catalysed by carbamate kinase: arcC (MfeM64YM_0521).
- L-Arginine <=> L-Citrulline. L-Arginine + H2O <=> L-Citrulline + Ammonia (R00552, EC 3.5.3.6). Catalysed by arginine deiminase: arcA (MfeM64YM_0523).
